MapMan bin: Enzyme classification > EC_1 oxidoreductases > EC_1.18 oxidoreductase acting on iron-sulfur protein as donor
Species: Ananas comosus
Database: MapMan bin assignment (PLAZA 5.0)
Identifier: 50.1.17
Parent bin: Enzyme classification > EC_1 oxidoreductases

Genes assigned to this bin (1):
- LOC109712871 (ferredoxin--NADP reductase, embryo isozyme, chloroplastic-like)
